Organism: Oryza alta
Source: MapMan bin assignment (PLAZA 5.0)

Genes assigned to this bin (2):
- GWHGAZTO041250
- GWHGAZTO053253

MapMan bin: Chromatin organisation > nucleosome remodeling > INO80 chromatin remodeling complex > component ARP5
Identifier: 12.4.3.2
Parent bin: Chromatin organisation > nucleosome remodeling > INO80 chromatin remodeling complex
